AGORA2 Lachnospiraceae nov ERR2230148: Thiamine metabolism
Organism: Lachnospiraceae nov ERR2230148
7 reactions and 12 genes.
Reactions are grouped by the subsystem they have in other AGORA2 strains.

reaction | equation | compartment | EC | gene rule | PMID
THZPSN: thiazole phosphate synthesis | ATP + L-cysteine + 1-deoxy-D-xylulose 5-phosphate + L-tyrosine -> 4-Hydroxy-benzyl alcohol + 4-Methyl-5-(2-phosphoethyl)-thiazole + L-alanine + AMP + CO2 + H2O + H+ + Diphosphate | cytoplasm | - | unknown genes and ERR2230148.contigs.RAST.CDS.2465 and (ERR2230148.contigs.RAST.CDS.855 or ERR2230148.contigs.RAST.CDS.1560 or ERR2230148.contigs.RAST.CDS.1156) and unknown genes | -
TMPPP: thiamine-phosphate diphosphorylase | 2-Methyl-4-amino-5-hydroxymethylpyrimidine diphosphate + 4-Methyl-5-(2-phosphoethyl)-thiazole + H+ -> Diphosphate + Thiamin monophosphate | cytoplasm | 2.5.1.3 | ERR2230148.contigs.RAST.CDS.404 or ERR2230148.contigs.RAST.CDS.2001 | -
TMDPK: Thiamin Pyrophosphokinase (Ec 2.7.6.2) | ATP + Thiamin -> AMP + H+ + Thiamine diphosphate | cytoplasm | 2.7.6.2 | ERR2230148.contigs.RAST.CDS.2784 | -
TMN: thiaminase | H2O + Thiamin -> 4-Amino-5-hydroxymethyl-2-methylpyrimidine + 4-Methyl-5-(2-hydroxyethyl)-thiazole + H+ | cytoplasm | 3.5.99.2 | ERR2230148.contigs.RAST.CDS.402 or ERR2230148.contigs.RAST.CDS.1999 | -
HMPK1: hydroxymethylpyrimidine kinase (ATP) | 4-Amino-5-hydroxymethyl-2-methylpyrimidine + ATP -> 4-Amino-2-methyl-5-phosphomethylpyrimidine + ADP + H+ | cytoplasm | 2.7.1.49 | ERR2230148.contigs.RAST.CDS.2000 or ERR2230148.contigs.RAST.CDS.403 | -
PMPK: phosphomethylpyrimidine kinase | 4-Amino-2-methyl-5-phosphomethylpyrimidine + ATP -> 2-Methyl-4-amino-5-hydroxymethylpyrimidine diphosphate + ADP | cytoplasm | 2.7.4.7 | ERR2230148.contigs.RAST.CDS.2000 or ERR2230148.contigs.RAST.CDS.403 | -
HETZK: hydroxyethylthiazole kinase | 4-Methyl-5-(2-hydroxyethyl)-thiazole + ATP -> 4-Methyl-5-(2-phosphoethyl)-thiazole + ADP + H+ | cytoplasm | 2.7.1.50 | ERR2230148.contigs.RAST.CDS.2002 | -

Genes: ERR2230148.contigs.RAST.CDS.2002, ERR2230148.contigs.RAST.CDS.2000, ERR2230148.contigs.RAST.CDS.403, ERR2230148.contigs.RAST.CDS.2465, ERR2230148.contigs.RAST.CDS.855, ERR2230148.contigs.RAST.CDS.1560, ERR2230148.contigs.RAST.CDS.1156, ERR2230148.contigs.RAST.CDS.2784, ERR2230148.contigs.RAST.CDS.402, ERR2230148.contigs.RAST.CDS.1999, ERR2230148.contigs.RAST.CDS.404, ERR2230148.contigs.RAST.CDS.2001